AGORA2 Bacteroides fragilis ERR1022457: Peptide metabolism
Organism: Bacteroides fragilis ERR1022457
18 reactions and 4 genes.

1. Hydrolysis of L-alanyl-L-aspartate (ALAASP1c), EC 3.4.11.23
   L-alanyl-L-aspartate + Water <=> L-alanine + L-aspartate  (cytosol)
   Genes: (ERR1022457.contigs.RAST.CDS.4568 or ERR1022457.contigs.RAST.CDS.5190) or (ERR1022457.contigs.RAST.CDS.1121 or ERR1022457.contigs.RAST.CDS.2084)

2. Hydrolysis of L-alanyl-L-glutamine (ALAGLN1c), EC 3.4.11.23
   L-alanyl-L-glutamine + Water <=> L-alanine + L-glutamine  (cytosol)
   Genes: (ERR1022457.contigs.RAST.CDS.4568 or ERR1022457.contigs.RAST.CDS.5190) or (ERR1022457.contigs.RAST.CDS.2084 or ERR1022457.contigs.RAST.CDS.1121)

3. Hydrolysis of L-alanyl-L-glutamate (ALAGLU1c), EC 3.4.11.23
   L-alanyl-L-glutamate + Water <=> L-alanine + L-glutamate  (cytosol)
   Genes: (ERR1022457.contigs.RAST.CDS.5190 or ERR1022457.contigs.RAST.CDS.4568) or (ERR1022457.contigs.RAST.CDS.1121 or ERR1022457.contigs.RAST.CDS.2084)

4. Hydrolysis of L-alanylglycine (ALAGLY1c), EC 3.4.11.23
   L-alanylglycine + Water <=> L-alanine + Glycine  (cytosol)
   Genes: (ERR1022457.contigs.RAST.CDS.4568 or ERR1022457.contigs.RAST.CDS.5190) or (ERR1022457.contigs.RAST.CDS.2084 or ERR1022457.contigs.RAST.CDS.1121)

5. Hydrolysis of L-alanyl-L-histidine (ALAHIS1c), EC 3.4.11.23
   L-alanyl-L-histidine + Water <=> L-alanine + L-histidine  (cytosol)
   Genes: (ERR1022457.contigs.RAST.CDS.5190 or ERR1022457.contigs.RAST.CDS.4568) or (ERR1022457.contigs.RAST.CDS.2084 or ERR1022457.contigs.RAST.CDS.1121)

6. Hydrolysis of L-alanyl-L-leucine (ALALEU1c), EC 3.4.11.23
   L-alanyl-L-leucine + Water <=> L-alanine + L-leucine  (cytosol)
   Genes: (ERR1022457.contigs.RAST.CDS.5190 or ERR1022457.contigs.RAST.CDS.4568) or (ERR1022457.contigs.RAST.CDS.2084 or ERR1022457.contigs.RAST.CDS.1121)

7. Hydrolysis of L-alanyl-L-threonine (ALATHR1c), EC 3.4.11.23
   L-alanyl-L-threonine + Water <=> L-alanine + L-threonine  (cytosol)
   Genes: (ERR1022457.contigs.RAST.CDS.5190 or ERR1022457.contigs.RAST.CDS.4568) or (ERR1022457.contigs.RAST.CDS.2084 or ERR1022457.contigs.RAST.CDS.1121)

8. Hydrolysis of L-methionyl-L-alanine (METALA1c), EC 3.4.11.23
   Water + L-methionyl-L-alanine <=> L-alanine + L-methionine  (cytosol)
   Genes: (ERR1022457.contigs.RAST.CDS.4568 or ERR1022457.contigs.RAST.CDS.5190) or (ERR1022457.contigs.RAST.CDS.2084 or ERR1022457.contigs.RAST.CDS.1121)

9. Hydrolysis of Glycyl-L-methionine (GLYMET1c), EC 3.4.11.23
   Glycyl-L-methionine + Water <=> Glycine + L-methionine  (cytosol)
   Genes: (ERR1022457.contigs.RAST.CDS.4568 or ERR1022457.contigs.RAST.CDS.5190) or (ERR1022457.contigs.RAST.CDS.2084 or ERR1022457.contigs.RAST.CDS.1121)

10. Hydrolysis of Glycyl-L-asparagine (GLYASN1c), EC 3.4.11.23
   Glycyl-L-asparagine + Water <=> L-asparagine + Glycine  (cytosol)
   Genes: (ERR1022457.contigs.RAST.CDS.4568 or ERR1022457.contigs.RAST.CDS.5190) or (ERR1022457.contigs.RAST.CDS.2084 or ERR1022457.contigs.RAST.CDS.1121)

11. Hydrolysis of Glycyl-L-aspartate (GLYASP1c), EC 3.4.11.23
   Glycyl-L-aspartate + Water <=> L-aspartate + Glycine  (cytosol)
   Genes: (ERR1022457.contigs.RAST.CDS.5190 or ERR1022457.contigs.RAST.CDS.4568) or (ERR1022457.contigs.RAST.CDS.2084 or ERR1022457.contigs.RAST.CDS.1121)

12. Hydrolysis of Glycyl-L-glutamine (GLYGLN1c), EC 3.4.11.23
   Glycyl-L-glutamine + Water <=> L-glutamine + Glycine  (cytosol)
   Genes: (ERR1022457.contigs.RAST.CDS.4568 or ERR1022457.contigs.RAST.CDS.5190) or (ERR1022457.contigs.RAST.CDS.2084 or ERR1022457.contigs.RAST.CDS.1121)

13. Hydrolysis of Glycyl-L-glutamate (GLYGLU1c), EC 3.4.11.23
   Glycyl-L-glutamate + Water <=> L-glutamate + Glycine  (cytosol)
   Genes: (ERR1022457.contigs.RAST.CDS.4568 or ERR1022457.contigs.RAST.CDS.5190) or (ERR1022457.contigs.RAST.CDS.2084 or ERR1022457.contigs.RAST.CDS.1121)

14. Hydrolysis of Glycylleucine (GLYLEUHYDROc), EC 3.4.11.2
   Glycylleucine + Water <=> Glycine + L-leucine  (cytosol)
   Genes: (ERR1022457.contigs.RAST.CDS.5190 or ERR1022457.contigs.RAST.CDS.4568) or (ERR1022457.contigs.RAST.CDS.2084 or ERR1022457.contigs.RAST.CDS.1121)

15. Hydrolysis of Glycylphenylalanine (GLYPHEHYc), EC 3.4.11.2
   Glycylphenylalanine + Water <=> Glycine + L-phenylalanine  (cytosol)
   Genes: (ERR1022457.contigs.RAST.CDS.5190 or ERR1022457.contigs.RAST.CDS.4568) or (ERR1022457.contigs.RAST.CDS.2084 or ERR1022457.contigs.RAST.CDS.1121)

16. Hydrolysis of Prolylglycine (GLYPROPRO1c), EC 3.4.13.18
   Glycylproline + Water <=> Glycine + L-proline  (cytosol)
   Genes: (ERR1022457.contigs.RAST.CDS.4568 or ERR1022457.contigs.RAST.CDS.5190) or (ERR1022457.contigs.RAST.CDS.2084 or ERR1022457.contigs.RAST.CDS.1121)

17. Hydrolysis of Glycyl-L-tyrosine (GLYTYR1c), EC 3.4.11.23
   Glycyl-L-tyrosine + Water <=> Glycine + L-tyrosine  (cytosol)
   Genes: (ERR1022457.contigs.RAST.CDS.5190 or ERR1022457.contigs.RAST.CDS.4568) or (ERR1022457.contigs.RAST.CDS.1121 or ERR1022457.contigs.RAST.CDS.2084)

18. Gly-Cys aminopeptidase (AMPTASEGC)
   Gly-Cys + Water => L-cysteine + Glycine  (cytosol)
   Genes: (ERR1022457.contigs.RAST.CDS.4568 or ERR1022457.contigs.RAST.CDS.5190) or (ERR1022457.contigs.RAST.CDS.1121 or ERR1022457.contigs.RAST.CDS.2084)